A KEGG organism pathway
Organism: Citrobacter sp. TSA-1 (Prokaryotes > Bacteria > Enterobacteria > Citrobacter)
Projected from a reference pathway through KEGG orthologs, so not all of it need apply to this organism.

Genes
- cysE (HF677_000590): serine O-acetyltransferase [K00640; EC 2.3.1.30]
- wecA (HF677_024360): UDP-N-acetylglucosamine--undecaprenyl-phosphate N-acetylglucosaminephosphotransferase [K02851; EC 2.7.8.33, 2.7.8.35]
- rffM (HF677_024415): lipopolysaccharide N-acetylmannosaminouronosyltransferase [K02852; EC 2.4.1.180]
- wcaI (HF677_009070): putative colanic acid biosynthesis glycosyltransferase WcaI [K03208]
- wcaJ (HF677_009085): undecaprenyl-phosphate glucose phosphotransferase [K03606; EC 2.7.8.31]
- wcaF (HF677_009050): putative colanic acid biosynthesis acetyltransferase WcaF [K03818; EC 2.3.1.-]
- wcaB (HF677_009030): putative colanic acid biosynthesis acetyltransferase WcaB [K03819; EC 2.3.1.-]
- pgaD (HF677_004275): biofilm PGA synthesis protein PgaD [K11937]
- HF677_024405: TDP-N-acetylfucosamine:lipid II N-acetylfucosaminyltransferase [K12582; EC 2.4.1.325]
- wcaE (HF677_009045): putative colanic acid biosynthesis glycosyltransferase WcaE [K13683; EC 2.4.-.-]
- wcaC (HF677_009035): putative colanic acid biosynthesis glycosyltransferase WcaC [K13684; EC 2.4.-.-]
- wcaL (HF677_009100): colanic acid/amylovoran/stewartan biosynthesis glycosyltransferase WcaL/AmsK/CpsK [K16703; EC 2.4.-.-]
- wcaK (HF677_009095): colanic acid/amylovoran biosynthesis protein WcaK/AmsJ [K16710]
- wcaA (HF677_009025): putative colanic acid biosynthesis glycosyltransferase WcaA [K25875]

Name of this pathway: Exopolysaccharide biosynthesis - Citrobacter sp. TSA-1
KEGG pathway cib00543
Class: Metabolism > Glycan biosynthesis and metabolism
